Organism: Carpinus fangiana
Source: MapMan bin assignment (PLAZA 5.0)

Genes assigned to this bin (2):
- Cfa006159
- Cfa003508

MapMan bin: Protein biosynthesis > ribosome biogenesis > rRNA biosynthesis > rRNA transcription > rDNA transcriptional regulator (MAS2)
Identifier: 17.1.1.1.3
Parent bin: Protein biosynthesis > ribosome biogenesis > rRNA biosynthesis > rRNA transcription
